Organism: Eubacterium aggregans. Proteins placed by automatic annotation (unreviewed entries).

Sub-pathway: sn-glycerol 3-phosphate from glycerol
Step 1 of 1: glycerol kinase (EC 2.7.1.30). Genes: glpK (SAMN04515656_10165, A0A1H3WUY1), glpK (SAMN04515656_11323, A0A1H4C0B6), glpK (SAMN04515656_11826, A0A1H4CVP4), glpK (SAMN04515656_11923, A0A1H4D0G7)
  glycerol + ATP = sn-glycerol 3-phosphate + ADP + H(+) [RHEA:21644]

Pathway: glycerol degradation via glycerol kinase pathway (polyol metabolism) in Eubacterium aggregans.
